# Carotenoid biosynthesis - Mycolicibacterium gilvum PYR-GCK
KEGG pathway mgi00906
Organism: Mycolicibacterium gilvum PYR-GCK (Prokaryotes > Bacteria > Actinomycetota > Mycolicibacterium)
The steps and any description are KEGG's general ones. This genome's genes are matched to them by orthology.
Class: Metabolism > Metabolism of terpenoids and polyketides

[Lycopene biosynthesis, geranylgeranyl-PP => lycopene (module M00097, complete in this genome)]
Step 1: Geranylgeranyl diphosphate => Prephytoene diphosphate. 2 Geranylgeranyl diphosphate <=> Diphosphate + Prephytoene diphosphate (R02065, EC 2.5.1.32). Catalysed by 15-cis-phytoene synthase: Mflv_1846.
Step 2: Prephytoene diphosphate => 15-cis-Phytoene. Prephytoene diphosphate <=> Diphosphate + 15-cis-Phytoene (R04218, EC 2.5.1.32). Catalysed by 15-cis-phytoene synthase: Mflv_1846.
Step 3: 15-cis-Phytoene => 15,9'-dicis-Phytofluene. Reaction R09653. No gene is listed for this step.
Step 4: 15,9'-dicis-Phytofluene => 9,15,9'-tricis-zeta-Carotene. Reaction R09654. No gene is listed for this step.
Step 5: 9,15,9'-tricis-zeta-Carotene => 9,9'-dicis-zeta-Carotene. Reaction R09655. No gene is listed for this step.
Step 6: 9,9'-dicis-zeta-Carotene => 7,9,9'-tricis-Neurosporene. Reaction R09656. No gene is listed for this step.
Step 7: 7,9,9'-tricis-Neurosporene => 7,9,7',9'-tetracis-Lycopene. Reaction R09658. No gene is listed for this step.
Step 8: 7,9,7',9'-tetracis-Lycopene => Lycopene. Reaction R07512. No gene is listed for this step.
Step 9: From the product of step 2: 15-cis-Phytoene => all-trans-Phytofluene. 15-cis-Phytoene + Acceptor <=> all-trans-Phytofluene + Reduced acceptor (R09692, EC 1.3.99.28, 1.3.99.29, 1.3.99.31). Catalysed by phytoene desaturase: Mflv_1847.
Step 10: all-trans-Phytofluene => all-trans-zeta-Carotene. all-trans-Phytofluene + Acceptor <=> all-trans-zeta-Carotene + Reduced acceptor (R04787, EC 1.3.99.28, 1.3.99.29, 1.3.99.31). Catalysed by phytoene desaturase: Mflv_1847.
Step 11: all-trans-zeta-Carotene => all-trans-Neurosporene. all-trans-zeta-Carotene + Reduced acceptor + Oxygen <=> all-trans-Neurosporene + 2 H2O + Acceptor (R04798, EC 1.3.99.26, 1.3.99.28, 1.3.99.31). Catalysed by phytoene desaturase: Mflv_1847.
Step 12: all-trans-Neurosporene => Lycopene. all-trans-Neurosporene + Reduced acceptor + Oxygen <=> Lycopene + Acceptor + 2 H2O (R04800, EC 1.3.99.26, 1.3.99.31). Catalysed by phytoene desaturase: Mflv_1847.

[Zeaxanthin biosynthesis, lycopene => beta-carotene => zeaxanthin (module M01045, partly present)]
Step 1: Lycopene <=> gamma-Carotene (R05341, EC 5.5.1.19). Catalysed by lycopene beta-cyclase: Mflv_0950.
Step 2: gamma-Carotene <=> beta-Carotene (R03824, EC 5.5.1.19). Catalysed by lycopene beta-cyclase: Mflv_0950.
Step 3: beta-Carotene => beta-Cryptoxanthin. Reaction R07558. No gene is listed for this step.
Step 4: beta-Cryptoxanthin => Zeaxanthin. Reaction R07559. No gene is listed for this step.

[Further reactions]
  delta-Carotene <=> alpha-Carotene (R06962, EC 5.5.1.19). Catalysed by lycopene beta-cyclase: Mflv_0950.
  Prephytoene diphosphate => 15-cis-Phytoene. Prephytoene diphosphate <=> all-trans-Phytoene + Diphosphate (R07270, EC 2.5.1.32). Catalysed by 15-cis-phytoene synthase: Mflv_1846.
  all-trans-Neurosporene <=> beta-Zeacarotene (R04801, EC 5.5.1.19). Catalysed by lycopene beta-cyclase: Mflv_0950.
  beta-Zeacarotene <=> 7,8-Dihydro-beta-carotene (R07856, EC 5.5.1.19). Catalysed by lycopene beta-cyclase: Mflv_0950.
  gamma-Carotene => Chlorobactene. gamma-Carotene + 2 Acceptor <=> Chlorobactene + 2 Reduced acceptor (R07541, EC 1.3.99.39). Catalysed by carotenoid phi-ring synthase / carotenoid chi-ring synthase: Mflv_1844.
  beta-Carotene => beta-Isorenieratene. beta-Carotene + 2 Acceptor <=> beta-Isorenieratene + 2 Reduced acceptor (R07857, EC 1.3.99.39). Catalysed by carotenoid phi-ring synthase / carotenoid chi-ring synthase: Mflv_1844.
  beta-Isorenieratene => Isorenieratene. beta-Isorenieratene + 2 Acceptor <=> Isorenieratene + 2 Reduced acceptor (R07858, EC 1.3.99.39). Catalysed by carotenoid phi-ring synthase / carotenoid chi-ring synthase: Mflv_1844.

[Modules complete in this genome]
  Lycopene biosynthesis, geranylgeranyl-PP => lycopene (M00097)
